One subsystem of 16bestgem Saccharina latissima FEMALE, a genome-scale metabolic model of Saccharina latissima: 3 reactions and 25 genes.

reaction | equation | compartment | EC | gene rule | PMID
L-Phenylalanine carboxy-lyase | L-phenylalanine + H+ => 2-phenylethylamine + CO2 | cytosol | - | (S_latissima_F_contig2188_6707_1) or (S_latissima_F_contig755_15394_1) or (S_latissima_F_contig261_8177_1) or (S_latissima_F_contig235_7340_1) or (S_latissima_F_contig235_7341_1) or (S_latissima_F_contig235_7340_1 and S_latissima_F_contig235_7341_1) | -
phenylethylamine oxidase | 2-phenylethylamine + dioxygen + H2O => phenylacetaldehyde + ammonium + hydrogen peroxide | cytosol | - | (S_latissima_F_contig517_12849_1) or (S_latissima_F_contig1023_216_1) or (S_latissima_F_contig233_7260_1) or (S_latissima_F_contig1159_1275_1) or (S_latissima_F_contig233_7260_1 and S_latissima_F_contig233_7259_1) or (S_latissima_F_contig1413_3025_1 and S_latissima_F_contig1702_4635_1 and S_latissima_F_contig1155_1251_1) | -
alcohol dehydrogenase (NAD+) | 2-phenylethanol + NAD+ <=> H+ + phenylacetaldehyde + NADH | cytosol | - | (S_latissima_F_contig42_11434_1) or (S_latissima_F_contig2240_6904_1) or (S_latissima_F_contig1521_3663_1) or (S_latissima_F_contig2060_6223_1) or (S_latissima_F_contig457_12036_1) or (S_latissima_F_contig451_11947_1 and S_latissima_F_contig451_11946_1 and S_latissima_F_contig1837_5224_1 and S_latissima_F_contig1837_5225_1 and S_latissima_F_contig451_11942_1 and S_latissima_F_contig451_11943_1) or (S_latissima_F_contig527_13020_1) | -

Genes: S_latissima_F_contig2188_6707_1, S_latissima_F_contig755_15394_1, S_latissima_F_contig261_8177_1, S_latissima_F_contig235_7340_1, S_latissima_F_contig235_7341_1, S_latissima_F_contig517_12849_1, S_latissima_F_contig1023_216_1, S_latissima_F_contig233_7260_1, S_latissima_F_contig1159_1275_1, S_latissima_F_contig233_7259_1, S_latissima_F_contig1413_3025_1, S_latissima_F_contig1702_4635_1, S_latissima_F_contig1155_1251_1, S_latissima_F_contig42_11434_1, S_latissima_F_contig2240_6904_1, S_latissima_F_contig1521_3663_1, S_latissima_F_contig2060_6223_1, S_latissima_F_contig457_12036_1, S_latissima_F_contig451_11947_1, S_latissima_F_contig451_11946_1, S_latissima_F_contig1837_5224_1, S_latissima_F_contig1837_5225_1, S_latissima_F_contig451_11942_1, S_latissima_F_contig451_11943_1, S_latissima_F_contig527_13020_1

Subsystem: phenylethanol biosynthesis